Organism: Acer truncatum
Source: MapMan bin assignment (PLAZA 5.0)

Genes assigned to this bin (1):
- Atru.chr6.1754

MapMan bin: Coenzyme metabolism > iron-sulfur cluster assembly machinery > plastidial SUF system > assembly phase > SUF-BCD scaffold complex > component SUF-D
Identifier: 7.11.1.1.1.3
Parent bin: Coenzyme metabolism > iron-sulfur cluster assembly machinery > plastidial SUF system > assembly phase > SUF-BCD scaffold complex
